EMBL GEMs Ruegeria conchae TW15: Glycine and Serine Metabolism
Organism: Ruegeria conchae TW15
10 reactions and 11 genes.
The model file names no subsystems; reactions are grouped by the subsystem or pathway that their identifiers have in BiGG, VMH, KEGG or MetaCyc, so a group may be only a fragment of its pathway.

reaction | equation | compartment | EC | gene rule | PMID
DSERDHr: D-serine dehydrogenase | NADP+ + D-Serine <=> 2-Aminomalonate semialdehyde + H+ + NADPH | cytosol | - | WP_010442207.1 | -
LSERDHr: L-serine dehydrogenase | NADP+ + L-Serine <=> 2-Aminomalonate semialdehyde + H+ + NADPH | cytosol | 1.1.1.276 | WP_010442207.1 | -
GLYCK2: Glycerate kinase | ATP + (R)-Glycerate => D-Glycerate 2-phosphate + ADP + H+ | cytosol | 2.7.1.31 | WP_010437800.1 | -
PGCD: Phosphoglycerate dehydrogenase | 3-Phospho-D-glycerate + NAD+ => 3-Phosphohydroxypyruvate + H+ + NADH | cytosol | 1.1.1.95 | WP_010437255.1 or WP_010440643.1 | -
PSERT: Phosphoserine transaminase | 3-Phosphohydroxypyruvate + L-Glutamate => 2-Oxoglutarate + O-Phospho-L-serine | cytosol | 2.6.1.52 | WP_010440642.1 | -
PSP_L: Phosphoserine phosphatase (L-serine) | H2O + O-Phospho-L-serine => Phosphate + L-Serine | cytosol | 3.1.3.3 | WP_010440661.1 | -
GHMT2r: Glycine hydroxymethyltransferase, reversible | L-Serine + 5,6,7,8-Tetrahydrofolate <=> Glycine + H2O + 5,10-Methylenetetrahydrofolate | cytosol | 2.1.2.1 | WP_010441641.1 | -
GLYAT: Glycine C-acetyltransferase | Acetyl-CoA + Glycine <=> L-2-Amino-3-oxobutanoate + CoA | cytosol | 2.3.1.37 | WP_010442538.1 | -
SERD_L: L-serine deaminase | L-Serine => Ammonium + Pyruvate | cytosol | 4.3.1.19 | WP_010439206.1 or WP_010440690.1 | -
THRD: L-threonine dehydrogenase | NAD+ + L-Threonine => L-2-Amino-3-oxobutanoate + H+ + NADH | cytosol | 1.1.1.103 | WP_010442537.1 | -

Genes: WP_010442207.1, WP_010441641.1, WP_010442538.1, WP_010437800.1, WP_010437255.1, WP_010440643.1, WP_010440642.1, WP_010440661.1, WP_010439206.1, WP_010440690.1, WP_010442537.1